Isopentenyl diphosphate biosynthesis via DXP pathway in Methylocapsa palsarum

Class: Isoprenoid biosynthesis. Proteins placed by automatic annotation (unreviewed entries).

Sub-pathway: isopentenyl diphosphate from 1-deoxy-D-xylulose 5-phosphate
Step 1 of 6: 1-deoxy-D-xylulose-5-phosphate reductoisomerase (EC 1.1.1.267). Genes: dxr (SAMN05444581_101527, A0A1I3WCY0)
  2-C-methyl-D-erythritol 4-phosphate + NADP(+) = 1-deoxy-D-xylulose 5-phosphate + NADPH + H(+) [RHEA:13717]
Step 3 of 6: 4-(cytidine 5'-diphospho)-2-C-methyl-D-erythritol kinase (EC 2.7.1.148). Genes: ispE (SAMN05444581_1093, A0A1I4A007)
  4-CDP-2-C-methyl-D-erythritol + ATP = 4-CDP-2-C-methyl-D-erythritol 2-phosphate + ADP + H(+) [RHEA:18437]
Step 4 of 6: 2-C-methyl-D-erythritol 2,4-cyclodiphosphate synthase (EC 4.6.1.12); 2-C-methyl-D-erythritol 4-phosphate cytidylyltransferase (EC 2.7.7.60). Genes: ispDF (SAMN05444581_10594, A0A1I3Y956)
  4-CDP-2-C-methyl-D-erythritol 2-phosphate = 2-C-methyl-D-erythritol 2,4-cyclic diphosphate + CMP [RHEA:23864]
  2-C-methyl-D-erythritol 4-phosphate + CTP + H(+) = 4-CDP-2-C-methyl-D-erythritol + diphosphate [RHEA:13429]
Step 5 of 6: (E)-4-hydroxy-3-methylbut-2-enyl-diphosphate synthase (flavodoxin) (EC 1.17.7.3). Genes: ispG (SAMN05444581_102134, A0A1I3WTH1)
  (2E)-4-hydroxy-3-methylbut-2-enyl diphosphate + oxidized [flavodoxin] + H2O + 2 H(+) = 2-C-methyl-D-erythritol 2,4-cyclic diphosphate + reduced [flavodoxin] [RHEA:43604]
Step 6 of 6: 4-hydroxy-3-methylbut-2-enyl diphosphate reductase (EC 1.17.7.4). Genes: ispH (SAMN05444581_10125, A0A1I3VT94), ispH (SAMN05444581_10347, A0A1I3XDC9)
  dimethylallyl diphosphate + 2 oxidized [2Fe-2S]-[ferredoxin] + H2O = (2E)-4-hydroxy-3-methylbut-2-enyl diphosphate + 2 reduced [2Fe-2S]-[ferredoxin] + 2 H(+) [RHEA:24825]
  isopentenyl diphosphate + 2 oxidized [2Fe-2S]-[ferredoxin] + H2O = (2E)-4-hydroxy-3-methylbut-2-enyl diphosphate + 2 reduced [2Fe-2S]-[ferredoxin] + 2 H(+) [RHEA:24488]
